Chromatin organisation > post-translational histone modification > histone deacetylation > HD2 histone deacetylase
Oryza sativa ssp. indica, MapMan bin assignment (PLAZA 5.0)

Identifier: 12.3.2.2
Parent bin: Chromatin organisation > post-translational histone modification > histone deacetylation

Genes assigned to this bin (2):
- OsR498G0102550900.01
- OsR498G0102551200.01
